Hormone signaling, transport, and metabolism

Organism: Fragaria vesca
Source: Plant Reactome R-FVE-2744341

Inferred computationally, by protein orthology, from the curated rice pathway; names of forms and residue numbers follow that pathway's proteins.

Parent pathway: Metabolism and regulation
Child pathways:
- Strigolactone biosynthesis (followed by: Strigolactone signaling)
- Strigolactone signaling
- IAA biosynthesis I
- IAA biosynthesis II
- IAA biosynthesis VI (via indole-3-acetamide)
- Brassinosteroid biosynthesis II
- Cytokinins 7-N-glucoside biosynthesis
- Cytokinins 9-N-glucoside biosynthesis
- Cytokinins-O-glucoside biosynthesis
- Jasmonic acid biosynthesis
- Jasmonic acid signaling
- GA12 biosynthesis
- Gibberellin biosynthesis I (non C-3, non C-13 hydroxylation)
- Gibberellin biosynthesis II (early C-3 hydroxylation)
- Gibberellin biosynthesis III (early C-13 hydroxylation)
- ABA biosynthesis and mediated signaling
- Abscisic acid homeostasis
- Ethylene biosynthesis and signaling
- Brassinosteroid signaling
- Gibberellin signaling
- Salicylic acid signaling
- Auxin signalling
- Auxin transport

Genes (sub-pathways included) (241): mrna00094.1-v1.0-hybrid, mrna00096.1-v1.0-hybrid, mrna00230.1-v1.0-hybrid, mrna00379.1-v1.0-hybrid, mrna00392.1-v1.0-hybrid, mrna00469.1-v1.0-hybrid, mrna00528.1-v1.0-hybrid, mrna00618.1-v1.0-hybrid, mrna00622.1-v1.0-hybrid, mrna00666.1-v1.0-hybrid, mrna00715.1-v1.0-hybrid, mrna00744.1-v1.0-hybrid, mrna00897.1-v1.0-hybrid, mrna01202.1-v1.0-hybrid, mrna01267.1-v1.0-hybrid, mrna01340.1-v1.0-hybrid, mrna01376.1-v1.0-hybrid, mrna01677.1-v1.0-hybrid, mrna01902.1-v1.0-hybrid, mrna01934.1-v1.0-hybrid, mrna02388.1-v1.0-hybrid, mrna02395.1-v1.0-hybrid, mrna02421.1-v1.0-hybrid, mrna02422.1-v1.0-hybrid, mrna02565.1-v1.0-hybrid, mrna02640.1-v1.0-hybrid, mrna02672.1-v1.0-hybrid, mrna02706.1-v1.0-hybrid, mrna02708.1-v1.0-hybrid, mrna03025.1-v1.0-hybrid, mrna03240.1-v1.0-hybrid, mrna03586.1-v1.0-hybrid, mrna03869.1-v1.0-hybrid, mrna04271.1-v1.0-hybrid, mrna04565.1-v1.0-hybrid, mrna04812.1-v1.0-hybrid, mrna05306.1-v1.0-hybrid, mrna05383.1-v1.0-hybrid, mrna05555.1-v1.0-hybrid, mrna05580.1-v1.0-hybrid, mrna06434.1-v1.0-hybrid, mrna07071.1-v1.0-hybrid, mrna07500.1-v1.0-hybrid, mrna07653.1-v1.0-hybrid, mrna07687.1-v1.0-hybrid, mrna07912.1-v1.0-hybrid, mrna07935.1-v1.0-hybrid, mrna07945.1-v1.0-hybrid, mrna08077.1-v1.0-hybrid, mrna08176.1-v1.0-hybrid, mrna08336.1-v1.0-hybrid, mrna08353.1-v1.0-hybrid, mrna08377.1-v1.0-hybrid, mrna08492.1-v1.0-hybrid, mrna08625.1-v1.0-hybrid, mrna08839.1-v1.0-hybrid, mrna09007.1-v1.0-hybrid, mrna09325.1-v1.0-hybrid, mrna09356.1-v1.0-hybrid, mrna09384.1-v1.0-hybrid, mrna09703.1-v1.0-hybrid, mrna09733.1-v1.0-hybrid, mrna09825.1-v1.0-hybrid, mrna09878.1-v1.0-hybrid, mrna09879.1-v1.0-hybrid, mrna09970.1-v1.0-hybrid, mrna09979.1-v1.0-hybrid, mrna09982.1-v1.0-hybrid, mrna09984.1-v1.0-hybrid, mrna09988.1-v1.0-hybrid, mrna10328.1-v1.0-hybrid, mrna10501.1-v1.0-hybrid, mrna10729.1-v1.0-hybrid, mrna10730.1-v1.0-hybrid, mrna10841.1-v1.0-hybrid, mrna11194.1-v1.0-hybrid, mrna11226.1-v1.0-hybrid, mrna11287.1-v1.0-hybrid, mrna11364.1-v1.0-hybrid, mrna11391.1-v1.0-hybrid, mrna11392.1-v1.0-hybrid, mrna11442.1-v1.0-hybrid, mrna11588.1-v1.0-hybrid, mrna11861.1-v1.0-hybrid, mrna11875.1-v1.0-hybrid, mrna11943.1-v1.0-hybrid, mrna11944.1-v1.0-hybrid, mrna11945.1-v1.0-hybrid, mrna11947.1-v1.0-hybrid, mrna12066.1-v1.0-hybrid, mrna12224.1-v1.0-hybrid, mrna12312.1-v1.0-hybrid, mrna12314.1-v1.0-hybrid, mrna12349.1-v1.0-hybrid, mrna12476.1-v1.0-hybrid, mrna12477.1-v1.0-hybrid, mrna12478.1-v1.0-hybrid, mrna12480.1-v1.0-hybrid, mrna12541.1-v1.0-hybrid, mrna12598.1-v1.0-hybrid, mrna12668.1-v1.0-hybrid, mrna12691.1-v1.0-hybrid, mrna12771.1-v1.0-hybrid, mrna12917.1-v1.0-hybrid, mrna12961.1-v1.0-hybrid, mrna13119.1-v1.0-hybrid, mrna13476.1-v1.0-hybrid, mrna13574.1-v1.0-hybrid, mrna13617.1-v1.0-hybrid, mrna14220.1-v1.0-hybrid, mrna14327.1-v1.0-hybrid, mrna14429.1-v1.0-hybrid, mrna15052.1-v1.0-hybrid, mrna15105.1-v1.0-hybrid, mrna15119.1-v1.0-hybrid, mrna15427.1-v1.0-hybrid, mrna15453.1-v1.0-hybrid, mrna15612.1-v1.0-hybrid, mrna15613.1-v1.0-hybrid, mrna15615.1-v1.0-hybrid, mrna15755.1-v1.0-hybrid, mrna15974.1-v1.0-hybrid, mrna16036.1-v1.0-hybrid, mrna16276.1-v1.0-hybrid, mrna16571.1-v1.0-hybrid, mrna16612.1-v1.0-hybrid, mrna16619.1-v1.0-hybrid, mrna16844.1-v1.0-hybrid, mrna17127.1-v1.0-hybrid, mrna17222.1-v1.0-hybrid, mrna17448.1-v1.0-hybrid, mrna18067.1-v1.0-hybrid, mrna18254.1-v1.0-hybrid, mrna18452.1-v1.0-hybrid, mrna18491.1-v1.0-hybrid, mrna18499.1-v1.0-hybrid, mrna18510.1-v1.0-hybrid, mrna18791.1-v1.0-hybrid, mrna18907.1-v1.0-hybrid, mrna19023.1-v1.0-hybrid, mrna19279.1-v1.0-hybrid, mrna19685.1-v1.0-hybrid, mrna19686.1-v1.0-hybrid, mrna19687.1-v1.0-hybrid, mrna19733.1-v1.0-hybrid, mrna20070.1-v1.0-hybrid, mrna20092.1-v1.0-hybrid, mrna20598.1-v1.0-hybrid, mrna20644.1-v1.0-hybrid, mrna20645.1-v1.0-hybrid, mrna20913.1-v1.0-hybrid, mrna20979.1-v1.0-hybrid, mrna21165.1-v1.0-hybrid, mrna21496.1-v1.0-hybrid, mrna21797.1-v1.0-hybrid, mrna21882.1-v1.0-hybrid, mrna22353.1-v1.0-hybrid, mrna22484.1-v1.0-hybrid, mrna22505.1-v1.0-hybrid, mrna22572.1-v1.0-hybrid, mrna22660.1-v1.0-hybrid, mrna22676.1-v1.0-hybrid, mrna22702.1-v1.0-hybrid, mrna22728.1-v1.0-hybrid, mrna22779.1-v1.0-hybrid, mrna22927.1-v1.0-hybrid, mrna22974.1-v1.0-hybrid, mrna23104.1-v1.0-hybrid, mrna23127.1-v1.0-hybrid, mrna23161.1-v1.0-hybrid, mrna23280.1-v1.0-hybrid, mrna24096.1-v1.0-hybrid, mrna24307.1-v1.0-hybrid, mrna24308.1-v1.0-hybrid, mrna24312.1-v1.0-hybrid, mrna24317.1-v1.0-hybrid, mrna24318.1-v1.0-hybrid, mrna24319.1-v1.0-hybrid, mrna24320.1-v1.0-hybrid, mrna24556.1-v1.0-hybrid, mrna24794.1-v1.0-hybrid, mrna24910.1-v1.0-hybrid, mrna24947.1-v1.0-hybrid, mrna25474.1-v1.0-hybrid, mrna25723.1-v1.0-hybrid, mrna25817.1-v1.0-hybrid, mrna25979.1-v1.0-hybrid, mrna26117.1-v1.0-hybrid, mrna26538.1-v1.0-hybrid, mrna26820.1-v1.0-hybrid, mrna26944.1-v1.0-hybrid, mrna26947.1-v1.0-hybrid, mrna26949.1-v1.0-hybrid, mrna27080.1-v1.0-hybrid, mrna27357.1-v1.0-hybrid, mrna27364.1-v1.0-hybrid, mrna27406.1-v1.0-hybrid, mrna27440.1-v1.0-hybrid, mrna27568.1-v1.0-hybrid, mrna27740.1-v1.0-hybrid, mrna27756.1-v1.0-hybrid, mrna27891.1-v1.0-hybrid, mrna28033.1-v1.0-hybrid, mrna28066.1-v1.0-hybrid, mrna28169.1-v1.0-hybrid, mrna28678.1-v1.0-hybrid, mrna28768.1-v1.0-hybrid, mrna28770.1-v1.0-hybrid, mrna28785.1-v1.0-hybrid, mrna29017.1-v1.0-hybrid, mrna29184.1-v1.0-hybrid, mrna29255.1-v1.0-hybrid, mrna29525.1-v1.0-hybrid, mrna29562.1-v1.0-hybrid, mrna29771.1-v1.0-hybrid, mrna29815.1-v1.0-hybrid, mrna29870.1-v1.0-hybrid, mrna30394.1-v1.0-hybrid, mrna30595.1-v1.0-hybrid, mrna30616.1-v1.0-hybrid, mrna30624.1-v1.0-hybrid, mrna30630.1-v1.0-hybrid, mrna30682.1-v1.0-hybrid, mrna30958.1-v1.0-hybrid, mrna31093.1-v1.0-hybrid, mrna31097.1-v1.0-hybrid, mrna31335.1-v1.0-hybrid, mrna31541.1-v1.0-hybrid, mrna31790.1-v1.0-hybrid, mrna31791.1-v1.0-hybrid, mrna31839.1-v1.0-hybrid, mrna31902.1-v1.0-hybrid, mrna32027.1-v1.0-hybrid, mrna32226.1-v1.0-hybrid, mrna32325.1-v1.0-hybrid, mrna32389.1-v1.0-hybrid, mrna32508.1-v1.0-hybrid, mrna34103.1-v1.0-hybrid, mrna34573.1-v1.0-hybrid, mrna34704.1-v1.0-hybrid, mrna34951.1-v1.0-hybrid